One subsystem of Path2Models BMID000000141470, a genome-scale metabolic model of Gibberella zeae (strain PH-1 / ATCC MYA-4620 / FGSC 9075 / NRRL 31084): 1 reaction and 2 genes.
The model assigns no subsystems; reactions are grouped by the KEGG pathway of their KEGG reaction, so a group may be only a fragment of its pathway. Arrows are two-way because the pipeline did not curate directions.

reaction | equation | compartment | EC | gene rule | PMID
dTDPglucose 4,6-hydro-lyase | H2O + dTDP-4-dehydro-6-deoxy-alpha-D-glucose <-> dTDP-alpha-D-glucose | intracellular | 4.2.1.46 | FG02355_1 or FG05467_1 | -

Genes: FG02355_1, FG05467_1

Subsystem: Polyketide sugar unit biosynthesis